# Nutrient uptake > metal homeostasis > iron > regulation > iron uptake regulator (FIT)

Organism: Aegilops tauschii
Source: MapMan bin assignment (PLAZA 5.0)

Genes assigned to this bin (1):
- AET2Gv20637100

Identifier: 25.4.2.1.5
Parent bin: Nutrient uptake > metal homeostasis > iron > regulation
